Protein modification > phosphorylation > TKL protein kinase superfamily > protein kinase (LysM)
Oryza alta, MapMan bin assignment (PLAZA 5.0)

Identifier: 18.4.1.21
Parent bin: Protein modification > phosphorylation > TKL protein kinase superfamily

Genes assigned to this bin (18):
- GWHGAZTO001363
- GWHGAZTO003288
- GWHGAZTO004963
- GWHGAZTO012394
- GWHGAZTO016954
- GWHGAZTO020112
- GWHGAZTO021468
- GWHGAZTO022953
- GWHGAZTO049534
- GWHGAZTO052847
- GWHGAZTO055632
- GWHGAZTO057295
- GWHGAZTO064471
- GWHGAZTO068693
- GWHGAZTO071760
- GWHGAZTO088463
- GWHGAZTO096130
- GWHGAZTO098651
